L-methionine biosynthesis via salvage pathway in Equus asinus

Class: Amino-acid biosynthesis. Proteins placed by automatic annotation (unreviewed entries).

Sub-pathway: L-methionine from S-methyl-5-thio-alpha-D-ribose 1-phosphate
Step 1 of 6: S-methyl-5-thioribose-1-phosphate isomerase (EC 5.3.1.23). Genes: MRI1 (A0A8C4KYS6)
  5-(methylsulfanyl)-alpha-D-ribose 1-phosphate = 5-(methylsulfanyl)-D-ribulose 1-phosphate [RHEA:19989]
Step 3 of 6: acireductone synthase (EC 3.1.3.77). Genes: ENOPH1 (A0A8C4MDH9)
  5-methylsulfanyl-2,3-dioxopentyl phosphate + H2O = 1,2-dihydroxy-5-(methylsulfanyl)pent-1-en-3-one + phosphate [RHEA:21700]
